A KEGG organism pathway
Organism: Geomonas oryzisoli (Prokaryotes > Bacteria > Thermodesulfobacteriota > Geomonas)
Genes are placed on KEGG's reference pathway by orthology. The organism may not use every step.
Only part of this genome's gene assignments is listed here.

## Genes
* ligA (KP004_13365): NAD-dependent DNA ligase LigA [K01972; EC 6.5.1.2]
* dnaE (KP004_05120): DNA polymerase III subunit alpha [K02337; EC 2.7.7.7]
* dnaN (KP004_19610): DNA polymerase III subunit beta [K02338; EC 2.7.7.7]
* holA (KP004_03070): DNA polymerase III subunit delta [K02340; EC 2.7.7.7]
* holB (KP004_04480): DNA polymerase III subunit delta' [K02341; EC 2.7.7.7]
* KP004_09115: DNA polymerase III subunit epsilon [K02342; EC 2.7.7.7]
* dnaX (KP004_20600): DNA polymerase III subunit gamma/tau [K02343; EC 2.7.7.7]
* mutS (KP004_11590): DNA mismatch repair protein MutS [K03555]
* mutL (KP004_15345): DNA mismatch repair protein MutL [K03572]
* xseA (KP004_13770): exodeoxyribonuclease VII large subunit [K03601; EC 3.1.11.6]
* KP004_13765: exodeoxyribonuclease VII small subunit [K03602; EC 3.1.11.6]
* KP004_07450: AAA family ATPase [K03657; EC 5.6.2.4]
* KP004_20885: UvrD-helicase domain-containing protein [K03657; EC 5.6.2.4]
* recJ (KP004_08595): single-stranded-DNA-specific exonuclease [K07462; EC 3.1.-.-]

This pathway is Mismatch repair - Geomonas oryzisoli.
KEGG pathway ger03430
Class: Genetic Information Processing > Replication and repair
